# Neuroactive ligand signaling - Malassezia restricta
KEGG pathway mrt04082
Organism: Malassezia restricta (Eukaryotes > Fungi > Basidiomycetes > Malasseziomycetes)
Derived from the reference map by orthology, which does not show that the pathway is active here.
Class: Environmental Information Processing > Signaling molecules and interaction

Neuroactive ligand signaling is a process where receptors and ligands on the cell membrane initiate intracellular signaling pathways. It plays a crucial role in the development of various brain disorders.

## Interactions and regulation (reference wiring, genes placed by orthology)
  Key: -> activation, -| inhibition, => induced expression, =| repressed expression, --- binding, -+- dissociation, ..> indirect effect, -/- lost interaction, ... state change.
  4-Aminobutanoate is linked to MRET_0561 [SLC32A] (relation type not given)
  Glycine is linked to MRET_0561 [SLC32A] (relation type not given)

## Genes
  MRET_1753: classical protein kinase C alpha type [K02677; EC 2.7.11.13]
  MRET_2447: protein kinase A [K04345; EC 2.7.11.11]
  MRET_2482: guanine nucleotide-binding protein G(I) subunit alpha [K04630]
  MRET_2046: guanine nucleotide-binding protein G(I)/G(S)/G(T) subunit beta-1 [K04536]
  MRET_0561: solute carrier family 32 (vesicular inhibitory amino acid transporter) [K15015]
